# Starch and sucrose metabolism - Micromonospora ureilytica DB10_83
KEGG pathway mue00500
Organism: Micromonospora ureilytica DB10_83 (Prokaryotes > Bacteria > Actinomycetota > Micromonosporales)
Derived from the reference map by orthology, which does not show that the pathway is active here.
Only part of this genome's gene assignments is listed here.
Class: Metabolism > Carbohydrate metabolism

[Reactions]
- D-Glucose 1-phosphate <=> D-Glucose 6-phosphate (R08639, EC 5.4.2.2). Catalysed by phosphoglucomutase: pgm (ACSTAZ_10185).
